Organism: Punica granatum
Source: MapMan bin assignment (PLAZA 5.0)

Genes assigned to this bin (2):
- PGR042G1881
- PGR102G2508

MapMan bin: Chromatin organisation > post-translational histone modification > histone lysine methylation > class-IV histone methyltransferase (ATXR)
Identifier: 12.3.3.5
Parent bin: Chromatin organisation > post-translational histone modification > histone lysine methylation
